Organism: Olea europaea var. sylvestris
Source: Oeuropaea_sylvestrisCyc enzyme list, placed on PMN pathways by enzyme name (computationally predicted pathway/genome database)

Reactions in order:
1. a phosphate monoester + H2O => an alcohol + phosphate (EC 3.1.3.2)
   enzyme: acid phosphatase / phosphotransferase, encoded by Oeu007938.1, Oeu055952.1, Oeu035178.1, Oeu047735.1, Oeu026524.2, Oeu035929.1, Oeu020119.1, Oeu000404.1, Oeu032896.2, Oeu048303.1, Oeu056916.1, Oeu015427.1, Oeu011483.1, Oeu011486.1, Oeu011487.1, Oeu055614.1, Oeu006091.1, Oeu022465.1, Oeu006309.1, Oeu000521.1, Oeu007585.1, Oeu052071.1, Oeu032272.1, Oeu003744.1, Oeu043976.1, Oeu009229.1, Oeu003745.1, Oeu043843.1, Oeu021688.1, Oeu009231.1, Oeu042932.1
   enzyme: acid phosphatase, encoded by Oeu024591.2

Genes (32): Oeu007938.1, Oeu055952.1, Oeu035178.1, Oeu047735.1, Oeu026524.2, Oeu035929.1, Oeu020119.1, Oeu000404.1, Oeu032896.2, Oeu048303.1, Oeu056916.1, Oeu015427.1, Oeu011483.1, Oeu011486.1, Oeu011487.1, Oeu055614.1, Oeu024591.2, Oeu006091.1, Oeu022465.1, Oeu006309.1, Oeu000521.1, Oeu007585.1, Oeu052071.1, Oeu032272.1, Oeu003744.1, Oeu043976.1, Oeu009229.1, Oeu003745.1, Oeu043843.1, Oeu021688.1, Oeu009231.1, Oeu042932.1

Pathway name: phosphate acquisition

Identifier: PWY-6348
Pathway class: Phosphorus Compound Metabolism
Evidence in the reference record: computational

Summary (from the reference record of this pathway):
General Background Plant growth and development requires macro and micronutrients, some of which are available only from external sources like the soil in which they grow. Phosphorous is one such essential macronutrient, it is usually absorbed and utilized by the plants in the form of phosphate (also known as inorganic phosphate, or Pi) [PMID 18713395]. Many soils are deficient in phosphate, leading to phosphate starvation for plants growing in them. Plants develop several strategies to overcome phosphate limitation, including morphological, biochemical and physiological responses to enhance the acquisition of this vital macronutrient. These combined responses enhance the chances of plants to survive the prospects of phosphate starvation. Due to continous leaching, ancient soils are known to become limited in the availability of phosphate. Once absorbed, the phosphate is utilized inside the cells at optimum cellular concentration for the various developmental and biochemical processes. Phosphate acquisition is a complicated process and has various modified routes. The phosphate homeostasis is maintained by acquisition, limited consumption and effective recycling, when the supply and demand is not equitable. The molecular basis for these strategies is being studied in a number of species [PMID 19168668]. The Gulf Ryegrass is an ideal model plant as it hyperaccumulates phosphate utilizing multiple acquisition and mobilization systems under varying phosphate regimes [PMID 1882180]. In some plants the chief enzymes that partcipate in the transport and recycling of phosphate are developmentally regulated [PMID 12021284]. About This Pathway The Purple Acid Phosphatases (PAP's) are said to play a role in phosphate salvaging when cells are depleted or starved of phosphate and under oxidative stress. Thus PAP's are crucial for the cellular metabolism and energy transduction processes. PAP's have also been isolated from mammalian and fungal sources, although the physiological function of these enzymes has yet to be established [PMID 10510276]. Genes encoding such enzymes are also present in some bacteria, including cyanobacteria, but their role is not clear. It has been suggested that they prevent damage caused by generated by invaded host cells (mycobacteria) or by the light-harvesting complex (cyanobacteria) [PMID 11024303]. However, the enzyme of Burkholderia cenocepacia J2315 is induced by lack of phosphate and excreted from the cell, suggesting it may be involved in phosphate acquisition [PMID 19376213]. The PAP enzymes may exist in two forms: the inactive purple form, where the redox-active iron is in the ferric state, and the active pink form, where the iron is reduced to the ferrous state.The PAP's are expressed in a tissue specific manner and often exist as isozymes [PMID 16244908, 15375722]. The isozymes exhibit variation in molecular structure, substrate specficity and localization. Some PAP's, such as alkaline peroxidase / purple acid phosphatase from Solanum lycopersicum, are multifunctional enzymes that have both a purple acid phosphatase and an alkaline peroxidase function. These enzymes are hypothesized to function in the production of reactive oxygen species (ROS) [PMID 12473124]. The phosphatase and oxygen radical-generating activities of PAP's are functionally independent, similar to those of mammalian PAP [PMID 11890682].
